MapMan bin: Multi-process regulation > calcium-dependent signalling > SnRK2-interacting calcium sensor activities > SRC1-clade calcium sensor
Species: Davidia involucrata
Database: MapMan bin assignment (PLAZA 5.0)
Identifier: 27.7.3.3
Parent bin: Multi-process regulation > calcium-dependent signalling > SnRK2-interacting calcium sensor activities

Genes assigned to this bin (7):
Dinv43501 Dinv06817 Dinv07823 Dinv43942 Dinv07826 Dinv16245 Dinv08699
